AGORA2 Mesorhizobium loti NZP2037: Cholesterol metabolism
Organism: Mesorhizobium loti NZP2037
3 reactions and 3 genes.
Reactions are grouped by the subsystem they have in other AGORA2 strains.

1. Dimethylallyltranstransferase (DMATT), EC 2.5.1.1
   Dimethylallyl diphosphate + Isopentenyl diphosphate -> Geranyl diphosphate + Diphosphate  (cytoplasm)
   Genes: unknown genes and (A9174_RS30925 or A9174_RS06845)
   Rhea 22411; KEGG R01658; MetaNetX MNXR97512

2. Geranyltranstransferase (GRTT), EC 2.5.1.10
   Geranyl diphosphate + Isopentenyl diphosphate -> Farnesyl diphosphate + Diphosphate  (cytoplasm)
   Genes: (A9174_RS30925 or A9174_RS06845) and unknown genes
   Rhea 19364; KEGG R02003; MetaNetX MNXR99634

3. Farnesyltranstransferase (Trans, Trans, Cis-Geranylgeranyl Diphosphate-Generating) (FT), EC 2.5.1.-
   Farnesyl diphosphate + Isopentenyl diphosphate -> Diphosphate + trans,trans,cis-Geranylgeranyl diphosphate  (cytoplasm)
   Genes: A9174_RS22425
   MetaNetX MNXR99666